Organism: Tubulinosema ratisbonensis. Proteins placed by automatic annotation (unreviewed entries).

Sub-pathway: D-glyceraldehyde 3-phosphate and glycerone phosphate from D-glucose
Step 2 of 4: glucose-6-phosphate isomerase (EC 5.3.1.9). Genes: pgi (TUBRATIS_20930, A0A437AK68)
  alpha-D-glucose 6-phosphate = beta-D-fructose 6-phosphate [RHEA:11816]
Step 3 of 4: 6-phosphofructokinase (EC 2.7.1.11). Genes: TUBRATIS_29810 (A0A437AHG9)
  beta-D-fructose 6-phosphate + ATP = beta-D-fructose 1,6-bisphosphate + ADP + H(+) [RHEA:16109]

Sub-pathway: D-glyceraldehyde 3-phosphate from glycerone phosphate
Step 1 of 1: triose-phosphate isomerase (EC 5.3.1.1). Genes: TUBRATIS_22900 (A0A437AJR0)
  D-glyceraldehyde 3-phosphate = dihydroxyacetone phosphate [RHEA:18585]

Sub-pathway: pyruvate from D-glyceraldehyde 3-phosphate
Step 1 of 5: glyceraldehyde-3-phosphate dehydrogenase (phosphorylating) (EC 1.2.1.12); glyceraldehyde-3-phosphate dehydrogenase (NAD(P)(+)) (phosphorylating) (EC 1.2.1.59). Genes: TUBRATIS_008440 (A0A437ANK1)
  D-glyceraldehyde 3-phosphate + phosphate + NAD(+) = (2R)-3-phospho-glyceroyl phosphate + NADH + H(+) [RHEA:10300]
Step 4 of 5: phosphopyruvate hydratase (EC 4.2.1.11). Genes: TUBRATIS_14790 (A0A437ALG6)
  (2R)-2-phosphoglycerate = phosphoenolpyruvate + H2O [RHEA:10164]
Step 5 of 5: pyruvate kinase (EC 2.7.1.40). Genes: TUBRATIS_21770 (A0A437AJS9)
  pyruvate + ATP = phosphoenolpyruvate + ADP + H(+) [RHEA:18157]

Not placed at a step:
Other members. Genes: TUBRATIS_30830 (A0A437AH52), TUBRATIS_22880 (A0A437AJK0), TUBRATIS_11310 (A0A437AN06), TUBRATIS_003120 (A0A437APY1)

Pathway: glycolysis (carbohydrate degradation) in Tubulinosema ratisbonensis.
